Basal transcription factors - Macaca fascicularis (crab-eating macaque)
KEGG pathway mcf03022
Organism: Macaca fascicularis (crab-eating macaque) (Eukaryotes > Animals > Mammals > Primates)
The steps and any description are KEGG's general ones. This genome's genes are matched to them by orthology.
Class: Genetic Information Processing > Transcription

[Genes]
  CDK7 (102119757): cyclin-dependent kinase 7 isoform X1 [K02202; EC 2.7.11.22, 2.7.11.23]
  TBP (101866697): TATA-box-binding protein [K03120]
  TBPL1 (101925911): TATA box-binding protein-like 1 [K03120]
  TBPL2 (102117283): TATA box-binding protein-like 2 [K03120]
  GTF2I (102122392): general transcription factor II-I isoform X1 [K03121]
  GTF2A1L (101925824): TFIIA-alpha and beta-like factor [K03122]
  GTF2A1 (102127681): transcription initiation factor IIA subunit 1 isoform X1 [K03122]
  GTF2A2 (102134737): transcription initiation factor IIA subunit 2 [K03123]
  GTF2B (101865381): transcription initiation factor IIB isoform X1 [K03124]
  TAF1 (102118965): transcription initiation factor TFIID subunit 1 isoform X1 [K03125; EC 2.3.1.48, 2.7.11.1]
  TAF1L (102138180): transcription initiation factor TFIID subunit 1-like [K03125; EC 2.3.1.48, 2.7.11.1]
  TAF12 (102132717): transcription initiation factor TFIID subunit 12 isoform X1 [K03126]
  TAF13 (101867317): transcription initiation factor TFIID subunit 13 [K03127]
  TAF2 (102122226): transcription initiation factor TFIID subunit 2 isoform X1 [K03128]
  TAF4 (102127995): transcription initiation factor TFIID subunit 4 isoform X1 [K03129]
  TAF4B (102145002): transcription initiation factor TFIID subunit 4B isoform X1 [K03129]
  TAF5 (101866463): transcription initiation factor TFIID subunit 5 [K03130]
  TAF5L (102118242): TAF5-like RNA polymerase II p300/CBP-associated factor-associated factor 65 kDa subunit 5L [K03130]
  TAF6L (102129735): TAF6-like RNA polymerase II p300/CBP-associated factor-associated factor 65 kDa subunit 6L [K03131]
  TAF6 (102135773): transcription initiation factor TFIID subunit 6 [K03131]
  TAF7 (101864928): transcription initiation factor TFIID subunit 7 [K03132]
  TAF7L (102122649): transcription initiation factor TFIID subunit 7-like [K03132]
  TAF9B (101925191): transcription initiation factor TFIID subunit 9B [K03133]
  TAF10 (102127154): transcription initiation factor TFIID subunit 10 isoform X1 [K03134]
  107127641: transcription initiation factor TFIID subunit 10-like [K03134]
  TAF11 (102133031): transcription initiation factor TFIID subunit 11 isoform X1 [K03135]
  GTF2E1 (102128390): general transcription factor IIE subunit 1 isoform X1 [K03136]
  GTF2E2 (101926528): transcription initiation factor IIE subunit beta isoform X1 [K03137]
  GTF2F1 (102128395): general transcription factor IIF subunit 1 isoform X1 [K03138]
  GTF2F2 (101864945): general transcription factor IIF subunit 2 [K03139; EC 5.6.2.-]
  GTF2H1 (101867170): general transcription factor IIH subunit 1 [K03141]
  GTF2H2 (101926395): general transcription factor IIH subunit 2 isoform X1 [K03142]
  GTF2H3 (102133029): general transcription factor IIH subunit 3 isoform X1 [K03143]
  GTF2H4 (101926545): general transcription factor IIH subunit 4 isoform X1 [K03144]
  CCNH (101865367): cyclin-H isoform X3 [K06634]
  MNAT1 (102130393): CDK-activating kinase assembly factor MAT1 isoform X1 [K10842]
  ERCC3 (102138496): general transcription and DNA repair factor IIH helicase subunit XPB isoform X2 [K10843; EC 5.6.2.4]
  ERCC2 (101926411): general transcription and DNA repair factor IIH helicase subunit XPD isoform X1 [K10844; EC 5.6.2.3]
  GTF2H5 (102142205): general transcription factor IIH subunit 5 [K10845]
  TAF9 (102123813): transcription initiation factor TFIID subunit 9 [K14535]
  102124467: LOW QUALITY PROTEIN: transcription initiation factor TFIID subunit 9-like [K14535]
  TAF8 (102115888): transcription initiation factor TFIID subunit 8 isoform X1 [K14649]
  TAF3 (101926414): transcription initiation factor TFIID subunit 3 isoform X1 [K14650]
  TAF15 (102127956): TATA-binding protein-associated factor 2N isoform X1 [K14651]
